Clusters of the STRING functional association network
Organism: Aspergillus sclerotialis
Each line gives the genes, then the name.

PHISCL_11125 (3-hydroxyisobutyryl-CoA hydrolase, mitochondrial); PHISCL_08619 (Acetyl-coenzyme A synthetase); PHISCL_07355 (Methylmalonate-semialdehyde dehydrogenase); PHISCL_06867 (Uncharacterized protein); PHISCL_07921 (Acyl-CoA synthetase); PHISCL_05686 (Succinate-semialdehyde dehydrogenase); PHISCL_05074 (4-aminobutyrate aminotransferase); PHISCL_05748 (Aldehyde dehydrogenase); PHISCL_04708 (Pyridine nucleotide-disulfide oxidoreductase); PHISCL_04782 (Uncharacterized protein); PHISCL_08051 (3-hydroxyisobutyrate dehydrogenase); PHISCL_04826 (Dehydrogenase); PHISCL_05886 (Aldehyde dehydrogenase); PHISCL_04732 (Probable acetate kinase); PHISCL_05299 (Dehydrogenase); PHISCL_06929 (Aldehyde dehydrogenase); PHISCL_02553 (Methylmalonate-semialdehyde dehydrogenase); PHISCL_04283 (Succinate-semialdehyde dehydrogenase); PHISCL_02358 (3-hydroxyisobutyryl-CoA hydrolase, mitochondrial); PHISCL_03930 (Succinate-semialdehyde dehydrogenase); PHISCL_02375 (Dehydrogenase); PHISCL_03362 (Aldehyde dehydrogenase); PHISCL_00904 (Bifunctional cytochrome P450/NADPH--P450 reductase); PHISCL_02314 (Methylmalonate-semialdehyde dehydrogenase); PHISCL_02324 (Methylmalonate-semialdehyde dehydrogenase); PHISCL_00706 (2,2-dialkylglycine decarboxylase); PHISCL_00080 (Uncharacterized protein) -> Mixed, incl. Valine catabolic process, and Aldehyde dehydrogenase, glutamic acid active site
PHISCL_11125 (3-hydroxyisobutyryl-CoA hydrolase, mitochondrial); PHISCL_07355 (Methylmalonate-semialdehyde dehydrogenase); PHISCL_06867 (Uncharacterized protein); PHISCL_07921 (Acyl-CoA synthetase); PHISCL_05686 (Succinate-semialdehyde dehydrogenase); PHISCL_05074 (4-aminobutyrate aminotransferase); PHISCL_04708 (Pyridine nucleotide-disulfide oxidoreductase); PHISCL_04782 (Uncharacterized protein); PHISCL_08051 (3-hydroxyisobutyrate dehydrogenase); PHISCL_05299 (Dehydrogenase); PHISCL_06929 (Aldehyde dehydrogenase); PHISCL_02553 (Methylmalonate-semialdehyde dehydrogenase); PHISCL_04283 (Succinate-semialdehyde dehydrogenase); PHISCL_02358 (3-hydroxyisobutyryl-CoA hydrolase, mitochondrial); PHISCL_03930 (Succinate-semialdehyde dehydrogenase); PHISCL_02375 (Dehydrogenase); PHISCL_03362 (Aldehyde dehydrogenase); PHISCL_02314 (Methylmalonate-semialdehyde dehydrogenase); PHISCL_02324 (Methylmalonate-semialdehyde dehydrogenase); PHISCL_00706 (2,2-dialkylglycine decarboxylase); PHISCL_00080 (Uncharacterized protein) -> Mixed, incl. Valine catabolic process, and Degradation of GABA
PHISCL_11125 (3-hydroxyisobutyryl-CoA hydrolase, mitochondrial); PHISCL_07355 (Methylmalonate-semialdehyde dehydrogenase); PHISCL_06867 (Uncharacterized protein); PHISCL_07921 (Acyl-CoA synthetase); PHISCL_04708 (Pyridine nucleotide-disulfide oxidoreductase); PHISCL_04782 (Uncharacterized protein); PHISCL_08051 (3-hydroxyisobutyrate dehydrogenase); PHISCL_05299 (Dehydrogenase); PHISCL_06929 (Aldehyde dehydrogenase); PHISCL_02553 (Methylmalonate-semialdehyde dehydrogenase); PHISCL_02358 (3-hydroxyisobutyryl-CoA hydrolase, mitochondrial); PHISCL_02375 (Dehydrogenase); PHISCL_02314 (Methylmalonate-semialdehyde dehydrogenase); PHISCL_02324 (Methylmalonate-semialdehyde dehydrogenase); PHISCL_00080 (Uncharacterized protein) -> Valine catabolic process, and Fructose-bisphosphate aldolase activity
PHISCL_11125 (3-hydroxyisobutyryl-CoA hydrolase, mitochondrial); PHISCL_07355 (Methylmalonate-semialdehyde dehydrogenase); PHISCL_06867 (Uncharacterized protein); PHISCL_07921 (Acyl-CoA synthetase); PHISCL_04782 (Uncharacterized protein); PHISCL_08051 (3-hydroxyisobutyrate dehydrogenase); PHISCL_06929 (Aldehyde dehydrogenase); PHISCL_02324 (Methylmalonate-semialdehyde dehydrogenase) -> Valine catabolic process, and Fructose-bisphosphate aldolase activity
PHISCL_05686 (Succinate-semialdehyde dehydrogenase); PHISCL_05074 (4-aminobutyrate aminotransferase); PHISCL_04283 (Succinate-semialdehyde dehydrogenase); PHISCL_03930 (Succinate-semialdehyde dehydrogenase); PHISCL_00706 (2,2-dialkylglycine decarboxylase) -> Degradation of GABA
PHISCL_08619 (Acetyl-coenzyme A synthetase); PHISCL_05748 (Aldehyde dehydrogenase); PHISCL_04826 (Dehydrogenase); PHISCL_05886 (Aldehyde dehydrogenase); PHISCL_04732 (Probable acetate kinase); PHISCL_00904 (Bifunctional cytochrome P450/NADPH--P450 reductase) -> Mixed, incl. acetyl-CoA biosynthetic process, and Oxidoreductase activity, acting on paired donors, with incorporation or reduction of molecular oxygen, reduced flavin or flavoprotein as one donor, and incorporation of one atom of oxygen
PHISCL_07925 (Amine oxidase); PHISCL_06002 (Amine oxidase); PHISCL_08352 (Endoribonuclease L-PSP); PHISCL_01496 (Amine oxidase); PHISCL_05171 (Aldehyde dehydrogenase); PHISCL_03934 (Amine oxidase) -> Monoamine oxidase activity, and Copper amine oxidase, N3 domain
PHISCL_07426 (O-methyltransferase); PHISCL_06666 (Aldehyde dehydrogenase); PHISCL_08039 (O-methyltransferase); PHISCL_00753 (Dehydrogenase); PHISCL_00779 (Aldehyde dehydrogenase family) -> O-methyltransferase domain, and Aldehyde dehydrogenase (NAD+) activity
PHISCL_07143 (AMP-binding enzyme); PHISCL_06076 (Short-chain dehydrogenase reductase 2); PHISCL_04046 (Aldehyde dehydrogenase); PHISCL_07576 (Uncharacterized protein); PHISCL_00471 (Dioxygenase) -> Carotenoid biosynthesis, and The retinoid cycle in cones (daylight vision)
PHISCL_07323 (Uncharacterized protein); PHISCL_06517 (Beta-1,6-glucan boisynthesis protein Knh1); PHISCL_06451 (Uncharacterized protein); PHISCL_05340 (Erf4 domain-containing protein); PHISCL_04939 (Uncharacterized protein); PHISCL_02535 (Uncharacterized protein); PHISCL_02367 (Uncharacterized protein); PHISCL_05670 (Uncharacterized protein); PHISCL_05925 (Uncharacterized protein); PHISCL_03058 (Uncharacterized protein) -> Mixed, incl. (1->6)-beta-D-glucan metabolic process, and Extrinsic component of endoplasmic reticulum membrane
PHISCL_07323 (Uncharacterized protein); PHISCL_05340 (Erf4 domain-containing protein); PHISCL_04939 (Uncharacterized protein); PHISCL_05670 (Uncharacterized protein); PHISCL_05925 (Uncharacterized protein) -> Mixed, incl. Extrinsic component of endoplasmic reticulum membrane
PHISCL_09798 (Uncharacterized protein); PHISCL_05350 (Alpha/beta hydrolase fold protein); PHISCL_05506 (Short-chain dehydrogenase); PHISCL_03429 (Amidohydrolase); PHISCL_00576 (Short-chain dehydrogenase) -> Oxidoreductase activity, acting on NAD(P)H, oxygen as acceptor, and Tetrahydrobiopterin metabolic process
PHISCL_10607 (Uncharacterized protein); PHISCL_11090 (Uncharacterized protein); PHISCL_09683 (Short chain dehydrogenase); PHISCL_09396 (Glucosamine 6-phosphate N-acetyltransferase); PHISCL_09073 (Alcohol dehydrogenase GroES-like domain protein); PHISCL_08450 (Alcohol dehydrogenase); PHISCL_08437 (Reductase); PHISCL_07951 (Alcohol dehydrogenase); PHISCL_09305 (Alcohol dehydrogenase GroES-like domain protein); PHISCL_07437 (Oxidoreductase, zinc-binding dehydrogenase family); PHISCL_07275 (Alcohol dehydrogenase); PHISCL_06188 (Quinone oxidoreductase); PHISCL_07218 (Alcohol dehydrogenase); PHISCL_06693 (Glyoxalase bleomycin resistance protein); PHISCL_04801 (Uncharacterized protein); PHISCL_05412 (Uncharacterized protein); PHISCL_04895 (Uncharacterized protein); PHISCL_08042 (Polyketide synthase); PHISCL_04949 (Short chain dehydrogenase); PHISCL_04851 (Short chain dehydrogenase); PHISCL_03487 (Short chain dehydrogenase); PHISCL_06519 (Short chain dehydrogenase reductase); PHISCL_03599 (KR domain protein); PHISCL_03492 (Oxidoreductase); PHISCL_08106 (Uncharacterized protein); PHISCL_02271 (Alcohol dehydrogenase GroES-like domain protein); PHISCL_01761 (Uncharacterized protein); PHISCL_03189 (Alcohol dehydrogenase GroES-like domain protein); PHISCL_07470 (XPG_I_2 domain-containing protein); PHISCL_01179 (RNA binding protein Pym); PHISCL_00501 (Alcohol dehydrogenase GroES-like domain protein); PHISCL_05463 (F-box domain protein); PHISCL_00587 (Zinc-binding dehydrogenase); PHISCL_04763 (Polyketide synthase); PHISCL_03312 (Short chain dehydrogenase reductase); PHISCL_02989 (Uncharacterized protein); PHISCL_05092 (Polyketide synthase); PHISCL_04817 (KR domain protein); PHISCL_03216 (Zinc-binding dehydrogenase); PHISCL_03096 (Zinc-binding oxidoreductase); PHISCL_03319 (Uncharacterized protein); PHISCL_00896 (Uncharacterized protein); PHISCL_00507 (Oxidoreductase); PHISCL_00019 (Alcohol dehydrogenase GroES-like domain protein); PHISCL_00903 (Zinc-binding-protein); PHISCL_00020 (Alcohol dehydrogenase GroES-like domain protein) -> Mixed, incl. Trans-enoyl reductase-like, and Zinc-binding dehydrogenase
PHISCL_10607 (Uncharacterized protein); PHISCL_11090 (Uncharacterized protein); PHISCL_09683 (Short chain dehydrogenase); PHISCL_09073 (Alcohol dehydrogenase GroES-like domain protein); PHISCL_08450 (Alcohol dehydrogenase); PHISCL_08437 (Reductase); PHISCL_07951 (Alcohol dehydrogenase); PHISCL_09305 (Alcohol dehydrogenase GroES-like domain protein); PHISCL_07437 (Oxidoreductase, zinc-binding dehydrogenase family); PHISCL_07275 (Alcohol dehydrogenase); PHISCL_06188 (Quinone oxidoreductase); PHISCL_06693 (Glyoxalase bleomycin resistance protein); PHISCL_04801 (Uncharacterized protein); PHISCL_04895 (Uncharacterized protein); PHISCL_08042 (Polyketide synthase); PHISCL_04851 (Short chain dehydrogenase); PHISCL_03487 (Short chain dehydrogenase); PHISCL_06519 (Short chain dehydrogenase reductase); PHISCL_03599 (KR domain protein); PHISCL_03492 (Oxidoreductase); PHISCL_08106 (Uncharacterized protein); PHISCL_02271 (Alcohol dehydrogenase GroES-like domain protein); PHISCL_01761 (Uncharacterized protein); PHISCL_03189 (Alcohol dehydrogenase GroES-like domain protein); PHISCL_07470 (XPG_I_2 domain-containing protein); PHISCL_05463 (F-box domain protein); PHISCL_00587 (Zinc-binding dehydrogenase); PHISCL_04763 (Polyketide synthase); PHISCL_03312 (Short chain dehydrogenase reductase); PHISCL_02989 (Uncharacterized protein); PHISCL_05092 (Polyketide synthase); PHISCL_04817 (KR domain protein); PHISCL_03216 (Zinc-binding dehydrogenase); PHISCL_03096 (Zinc-binding oxidoreductase); PHISCL_03319 (Uncharacterized protein); PHISCL_00896 (Uncharacterized protein); PHISCL_00507 (Oxidoreductase); PHISCL_00019 (Alcohol dehydrogenase GroES-like domain protein) -> Mixed, incl. Trans-enoyl reductase-like, and ChREBP activates metabolic gene expression
PHISCL_09683 (Short chain dehydrogenase); PHISCL_09073 (Alcohol dehydrogenase GroES-like domain protein); PHISCL_08450 (Alcohol dehydrogenase); PHISCL_08437 (Reductase); PHISCL_07951 (Alcohol dehydrogenase); PHISCL_09305 (Alcohol dehydrogenase GroES-like domain protein); PHISCL_07437 (Oxidoreductase, zinc-binding dehydrogenase family); PHISCL_07275 (Alcohol dehydrogenase); PHISCL_06188 (Quinone oxidoreductase); PHISCL_04851 (Short chain dehydrogenase); PHISCL_03487 (Short chain dehydrogenase); PHISCL_06519 (Short chain dehydrogenase reductase); PHISCL_03599 (KR domain protein); PHISCL_03492 (Oxidoreductase); PHISCL_08106 (Uncharacterized protein); PHISCL_02271 (Alcohol dehydrogenase GroES-like domain protein); PHISCL_01761 (Uncharacterized protein); PHISCL_03189 (Alcohol dehydrogenase GroES-like domain protein); PHISCL_00587 (Zinc-binding dehydrogenase); PHISCL_04763 (Polyketide synthase); PHISCL_03312 (Short chain dehydrogenase reductase); PHISCL_02989 (Uncharacterized protein); PHISCL_05092 (Polyketide synthase); PHISCL_04817 (KR domain protein); PHISCL_03216 (Zinc-binding dehydrogenase); PHISCL_03096 (Zinc-binding oxidoreductase); PHISCL_03319 (Uncharacterized protein); PHISCL_00896 (Uncharacterized protein); PHISCL_00507 (Oxidoreductase); PHISCL_00019 (Alcohol dehydrogenase GroES-like domain protein) -> Mixed, incl. Trans-enoyl reductase-like, and The canonical retinoid cycle in rods (twilight vision)
PHISCL_08450 (Alcohol dehydrogenase); PHISCL_08437 (Reductase); PHISCL_09305 (Alcohol dehydrogenase GroES-like domain protein); PHISCL_06188 (Quinone oxidoreductase); PHISCL_04851 (Short chain dehydrogenase); PHISCL_03599 (KR domain protein); PHISCL_03492 (Oxidoreductase); PHISCL_08106 (Uncharacterized protein); PHISCL_02271 (Alcohol dehydrogenase GroES-like domain protein); PHISCL_01761 (Uncharacterized protein); PHISCL_03189 (Alcohol dehydrogenase GroES-like domain protein); PHISCL_00587 (Zinc-binding dehydrogenase); PHISCL_04763 (Polyketide synthase); PHISCL_03312 (Short chain dehydrogenase reductase); PHISCL_02989 (Uncharacterized protein); PHISCL_03216 (Zinc-binding dehydrogenase); PHISCL_03096 (Zinc-binding oxidoreductase); PHISCL_00896 (Uncharacterized protein); PHISCL_00019 (Alcohol dehydrogenase GroES-like domain protein) -> Mixed, incl. Trans-enoyl reductase-like, and 3-oxoacyl-[acyl-carrier-protein] synthase activity
PHISCL_09305 (Alcohol dehydrogenase GroES-like domain protein); PHISCL_06188 (Quinone oxidoreductase); PHISCL_03492 (Oxidoreductase); PHISCL_08106 (Uncharacterized protein); PHISCL_02271 (Alcohol dehydrogenase GroES-like domain protein); PHISCL_00587 (Zinc-binding dehydrogenase); PHISCL_04763 (Polyketide synthase); PHISCL_03312 (Short chain dehydrogenase reductase); PHISCL_02989 (Uncharacterized protein); PHISCL_03216 (Zinc-binding dehydrogenase); PHISCL_03096 (Zinc-binding oxidoreductase); PHISCL_00019 (Alcohol dehydrogenase GroES-like domain protein) -> Mixed, incl. Trans-enoyl reductase-like, and Flavodoxin, conserved site
PHISCL_06188 (Quinone oxidoreductase); PHISCL_03492 (Oxidoreductase); PHISCL_08106 (Uncharacterized protein); PHISCL_00587 (Zinc-binding dehydrogenase); PHISCL_02989 (Uncharacterized protein) -> Trans-enoyl reductase-like, and Short chain dehydrogenase
PHISCL_02271 (Alcohol dehydrogenase GroES-like domain protein); PHISCL_04763 (Polyketide synthase); PHISCL_03216 (Zinc-binding dehydrogenase); PHISCL_03096 (Zinc-binding oxidoreductase); PHISCL_00019 (Alcohol dehydrogenase GroES-like domain protein) -> Trans-enoyl reductase-like, and Flavodoxin, conserved site
PHISCL_08450 (Alcohol dehydrogenase); PHISCL_08437 (Reductase); PHISCL_04851 (Short chain dehydrogenase); PHISCL_01761 (Uncharacterized protein); PHISCL_00896 (Uncharacterized protein) -> Pentitol metabolic process, and KR domain
PHISCL_07275 (Alcohol dehydrogenase); PHISCL_03487 (Short chain dehydrogenase); PHISCL_04817 (KR domain protein); PHISCL_03319 (Uncharacterized protein); PHISCL_00507 (Oxidoreductase) -> The canonical retinoid cycle in rods (twilight vision), and Trans-enoyl reductase-like
PHISCL_10607 (Uncharacterized protein); PHISCL_11090 (Uncharacterized protein); PHISCL_06693 (Glyoxalase bleomycin resistance protein); PHISCL_04801 (Uncharacterized protein); PHISCL_04895 (Uncharacterized protein); PHISCL_08042 (Polyketide synthase); PHISCL_07470 (XPG_I_2 domain-containing protein); PHISCL_05463 (F-box domain protein) -> Wax biosynthesis, and Starter unit:ACP transacylase
PHISCL_08601 (Uncharacterized protein); PHISCL_08602 (Uncharacterized protein); PHISCL_05758 (Uncharacterized protein); PHISCL_05759 (Uncharacterized protein); PHISCL_01017 (Phosphotransferase enzyme family); PHISCL_01018 (Phosphotransferase enzyme family) -> Fatty acid beta-oxidation using acyl-CoA dehydrogenase
PHISCL_02826 (DlpA domain protein); PHISCL_00597 (CoA_binding domain-containing protein); PHISCL_00598 (Uncharacterized protein); PHISCL_03444 (DlpA domain-containing protein); PHISCL_01393 (Short chain dehydrogenase reductase); PHISCL_00372 (Short chain dehydrogenase reductase) -> Mixed, incl. Aldolase/RraA, and CoA-binding
PHISCL_09821 (Zn(2)-C6 fungal-type domain-containing protein); PHISCL_11046 (C2 domain protein); PHISCL_08228 (Uncharacterized protein); PHISCL_09357 (C2 domain protein); PHISCL_08942 (C6 finger domain protein); PHISCL_06034 (Uncharacterized protein); PHISCL_04518 (C6 transcription factor); PHISCL_04805 (Uncharacterized protein); PHISCL_03871 (Uncharacterized protein); PHISCL_07579 (Uncharacterized protein); PHISCL_04066 (Transcription factor); PHISCL_01972 (B-zip transcription factor); PHISCL_03276 (Transcription factor); PHISCL_06757 (C6 transcription factor) -> Mixed, incl. Regulation of anion transport, and Endoplasmic reticulum-plasma membrane tethering
PHISCL_09821 (Zn(2)-C6 fungal-type domain-containing protein); PHISCL_11046 (C2 domain protein); PHISCL_09357 (C2 domain protein); PHISCL_06034 (Uncharacterized protein); PHISCL_04805 (Uncharacterized protein); PHISCL_03276 (Transcription factor) -> Regulation of anion transport, and Endoplasmic reticulum-plasma membrane tethering
PHISCL_08942 (C6 finger domain protein); PHISCL_04518 (C6 transcription factor); PHISCL_04066 (Transcription factor); PHISCL_01972 (B-zip transcription factor); PHISCL_06757 (C6 transcription factor) -> Mixed, incl. Regulation of anion transport, and DNA binding domain with preference for A/T rich regions
PHISCL_10921 (Zinc-binding-protein); PHISCL_10404 (BPL/LPL catalytic domain-containing protein); PHISCL_09480 (Pyridoxamine phosphate oxidase); PHISCL_06592 (Cellulase domain-containing protein); PHISCL_07755 (Berberine and berberine like protein); PHISCL_03955 (Lipoate-protein ligase); PHISCL_03333 (Zinc-binding oxidoreductase); PHISCL_03199 (Reductase); PHISCL_01955 (Uncharacterized protein); PHISCL_03134 (Uncharacterized protein); PHISCL_02798 (Lipoyl synthase, mitochondrial); PHISCL_02334 (Phosphotransferase) -> Mixed, incl. Lipoic acid metabolism, and Beta oxidation of decanoyl-CoA to octanoyl-CoA-CoA
PHISCL_10921 (Zinc-binding-protein); PHISCL_06592 (Cellulase domain-containing protein); PHISCL_07755 (Berberine and berberine like protein); PHISCL_03333 (Zinc-binding oxidoreductase); PHISCL_01955 (Uncharacterized protein); PHISCL_02334 (Phosphotransferase) -> Mixed, incl. Oxygen oxidoreductase covalent FAD-binding site, and Beta-mannosidase activity
PHISCL_10404 (BPL/LPL catalytic domain-containing protein); PHISCL_09480 (Pyridoxamine phosphate oxidase); PHISCL_03955 (Lipoate-protein ligase); PHISCL_03199 (Reductase); PHISCL_03134 (Uncharacterized protein); PHISCL_02798 (Lipoyl synthase, mitochondrial) -> Lipoic acid metabolism, and Beta oxidation of decanoyl-CoA to octanoyl-CoA-CoA
PHISCL_10565 (PB1 domain-containing protein); PHISCL_10740 (GTPase-activating protein); PHISCL_09746 (PB1 domain-containing protein); PHISCL_09479 (Leucine Rich Repeat Protein); PHISCL_09367 (GTPase-activating protein); PHISCL_09747 (DH domain-containing protein); PHISCL_10189 (GTP-binding protein RHO2); PHISCL_09605 (Uncharacterized protein); PHISCL_10896 (ADP-ribosylation factor family protein); PHISCL_08816 (Uncharacterized protein); PHISCL_08350 (Protein kinase domain-containing protein); PHISCL_07866 (Arylsulfotransferase ASST); PHISCL_07808 (Uncharacterized protein); PHISCL_07920 (Uncharacterized protein); PHISCL_06583 (Uncharacterized protein); PHISCL_06098 (Uncharacterized protein); PHISCL_05936 (Uncharacterized protein); PHISCL_10978 (WAPL domain-containing protein); PHISCL_09618 (Uncharacterized protein); PHISCL_05637 (GTP-binding protein); PHISCL_11272 (Cell division control protein); PHISCL_05122 (STYKc); PHISCL_05563 (GTPase Activating Protein); PHISCL_06350 (GTPase-activating protein); PHISCL_08367 (Non-specific serine/threonine protein kinase); PHISCL_09750 (GTP-binding protein rho3); PHISCL_09005 (Ras-like protein); PHISCL_09428 (WAPL domain-containing protein); PHISCL_03966 (GTP-binding Protein); PHISCL_04201 (Inhibitor); PHISCL_03337 (Arylsulfotransferase ASST); PHISCL_04117 (Ras guanine-nucleotide exchange protein); PHISCL_03767 (Uncharacterized protein); PHISCL_02659 (Nucleotide exchange factor); PHISCL_08675 (Ras-related protein); PHISCL_07618 (RhoGAP); PHISCL_02824 (Uncharacterized protein); PHISCL_07384 (14-3-3 protein); PHISCL_02864 (Rho-like small GTPase); PHISCL_01906 (GTPase-activating protein); PHISCL_01735 (Uncharacterized protein); PHISCL_03169 (ADP-ribosylation factor family protein); PHISCL_00332 (Rho GTPase activator); PHISCL_00259 (Protein kinase activator); PHISCL_01646 (Non-specific serine/threonine protein kinase); PHISCL_01609 (Uncharacterized protein); PHISCL_01076 (14-3-3 protein); PHISCL_02819 (RhoGAP); PHISCL_01106 (GTPase-activating protein); PHISCL_01610 (Uncharacterized protein); PHISCL_01144 (ELMO CED-12 family protein); PHISCL_00672 (Uncharacterized protein) -> Mixed, incl. Small GTPase mediated signal transduction, and Rho GTPase activation protein
PHISCL_11295 (Aldehyde dehydrogenase); PHISCL_11233 (Maleylacetate reductase); PHISCL_09721 (S-(hydroxymethyl)glutathione dehydrogenase); PHISCL_08654 (Transcription factor); PHISCL_09058 (Transcription factor); PHISCL_10027 (Uncharacterized protein); PHISCL_09266 (Alcohol dehydrogenase); PHISCL_07897 (Phosphatase); PHISCL_07232 (Alcohol dehydrogenase); PHISCL_07236 (Alcohol dehydrogenase); PHISCL_06593 (Zinc-binding dehydrogenase); PHISCL_06560 (Aldehyde dehydrogenase); PHISCL_05952 (Pyruvate decarboxylase); PHISCL_05816 (Zinc-binding dehydrogenase); PHISCL_05727 (S-(hydroxymethyl)glutathione dehydrogenase); PHISCL_06328 (Maleylacetate reductase); PHISCL_05728 (Putative glutathione-dependent formaldehyde-activating enzyme); PHISCL_08606 (S-formylglutathione hydrolase); PHISCL_06218 (Pyruvate decarboxylase); PHISCL_08074 (Glutathione-dependent formaldehyde-activating enzyme); PHISCL_03922 (C6 transcription factor); PHISCL_03763 (DNA repair protein Rad26); PHISCL_07442 (Pyruvate decarboxylase); PHISCL_03398 (DUF636 domain-containing protein); PHISCL_09059 (Sulfonate biosynthesis enzyme); PHISCL_02852 (Alcohol dehydrogenase); PHISCL_08838 (Acetyltransferase GNAT family); PHISCL_02270 (Alcohol dehydrogenase); PHISCL_02128 (Peroxin 20); PHISCL_01789 (Uncharacterized protein); PHISCL_06191 (Alcohol dehydrogenase); PHISCL_01869 (Alcohol dehydrogenase); PHISCL_02602 (Alcohol dehydrogenase GroES-like domain protein); PHISCL_00633 (Alcohol dehydrogenase); PHISCL_00495 (Alcohol dehydrogenase); PHISCL_00342 (Alcohol dehydrogenase); PHISCL_00007 (Alcohol dehydrogenase); PHISCL_02599 (Uncharacterized protein); PHISCL_04626 (Uncharacterized protein); PHISCL_00022 (Alcohol dehydrogenase); PHISCL_02896 (Uncharacterized protein); PHISCL_00497 (Alcohol dehydrogenase GroES-like domain protein); PHISCL_02072 (Uncharacterized protein); PHISCL_02586 (Alcohol dehydrogenase GroES-like domain protein); PHISCL_01019 (Uncharacterized protein); PHISCL_01380 (Alcohol dehydrogenase); PHISCL_00498 (Alcohol dehydrogenase GroES-like domain protein); PHISCL_00251 (Glutathione-dependent formaldehyde-activating enzyme) -> Mixed, incl. Alcohol dehydrogenase (NAD+) activity, and Ethanol metabolic process
PHISCL_11295 (Aldehyde dehydrogenase); PHISCL_11233 (Maleylacetate reductase); PHISCL_09721 (S-(hydroxymethyl)glutathione dehydrogenase); PHISCL_09058 (Transcription factor); PHISCL_09266 (Alcohol dehydrogenase); PHISCL_07897 (Phosphatase); PHISCL_07232 (Alcohol dehydrogenase); PHISCL_07236 (Alcohol dehydrogenase); PHISCL_06593 (Zinc-binding dehydrogenase); PHISCL_06560 (Aldehyde dehydrogenase); PHISCL_05952 (Pyruvate decarboxylase); PHISCL_05816 (Zinc-binding dehydrogenase); PHISCL_06328 (Maleylacetate reductase); PHISCL_06218 (Pyruvate decarboxylase); PHISCL_03922 (C6 transcription factor); PHISCL_03763 (DNA repair protein Rad26); PHISCL_07442 (Pyruvate decarboxylase); PHISCL_09059 (Sulfonate biosynthesis enzyme); PHISCL_02852 (Alcohol dehydrogenase); PHISCL_08838 (Acetyltransferase GNAT family); PHISCL_02270 (Alcohol dehydrogenase); PHISCL_02128 (Peroxin 20); PHISCL_01789 (Uncharacterized protein); PHISCL_06191 (Alcohol dehydrogenase); PHISCL_01869 (Alcohol dehydrogenase); PHISCL_02602 (Alcohol dehydrogenase GroES-like domain protein); PHISCL_00633 (Alcohol dehydrogenase); PHISCL_00495 (Alcohol dehydrogenase); PHISCL_00342 (Alcohol dehydrogenase); PHISCL_00007 (Alcohol dehydrogenase); PHISCL_02599 (Uncharacterized protein); PHISCL_04626 (Uncharacterized protein); PHISCL_00022 (Alcohol dehydrogenase); PHISCL_00497 (Alcohol dehydrogenase GroES-like domain protein); PHISCL_02072 (Uncharacterized protein); PHISCL_02586 (Alcohol dehydrogenase GroES-like domain protein); PHISCL_01380 (Alcohol dehydrogenase); PHISCL_00498 (Alcohol dehydrogenase GroES-like domain protein) -> Mixed, incl. Alcohol dehydrogenase (NAD+) activity, and Pyruvate decarboxylase activity
